Organism: Pseudomonas cremoricolorata. Proteins placed by automatic annotation (unreviewed entries).

Sub-pathway: prephenate from chorismate
Step 1 of 1: chorismate mutase (EC 5.4.99.5); prephenate dehydratase (EC 4.2.1.51). Genes: LK03_11890 (A0A089WTT1)
  chorismate = prephenate [RHEA:13897]
  prephenate + H(+) = 3-phenylpyruvate + CO2 + H2O [RHEA:21648]

Not placed at a step:
Other members. Genes: LK03_03850 (A0A089Y9B4)

Pathway: prephenate biosynthesis (metabolic intermediate biosynthesis) in Pseudomonas cremoricolorata.
